Organism: Prosthecobacter debontii. Proteins placed by automatic annotation (unreviewed entries).

Sub-pathway: sn-glycerol 3-phosphate from glycerol
Step 1 of 1: glycerol kinase (EC 2.7.1.30). Genes: glpK (SAMN02745166_03036, A0A1T4YDF5)
  glycerol + ATP = sn-glycerol 3-phosphate + ADP + H(+) [RHEA:21644]

Pathway: glycerol degradation via glycerol kinase pathway (polyol metabolism) in Prosthecobacter debontii.
